Organism: Homo sapiens
Evidence: text mining, prediction, high-throughput screens or automatic expansion of pathway diagrams; not curated as such by hand

Text-mined or predicted regulation:
1. Transcription factors without a cited paper, each regulates transcription of [this gene product]: CEBPA, CTCF, E2F1, FOXA1, FOXP1, STAT1, TFAP2C [PAZAR, DoRothEA confidence D]

Target: SLC2A14
Identifier: Q8TDB8
Protein name: Solute carrier family 2, facilitated glucose transporter member 14